Organism: Davidia involucrata
Source: MapMan bin assignment (PLAZA 5.0)

Genes assigned to this bin (1):
- Dinv36529

MapMan bin: Protein translocation > nucleus > nucleocytoplasmic transport > nuclear pore complex (NPC) > inner ring > scaffold nucleoporin (NUP205)
Identifier: 23.5.1.1.2.1
Parent bin: Protein translocation > nucleus > nucleocytoplasmic transport > nuclear pore complex (NPC) > inner ring
